L-leucine degradation in Urocynchramus pylzowi

Class: Amino-acid degradation. Proteins placed by automatic annotation (unreviewed entries).

Sub-pathway: (S)-3-hydroxy-3-methylglutaryl-CoA from 3-isovaleryl-CoA
Step 1 of 3: isovaleryl-CoA dehydrogenase (EC 1.3.8.4); short-chain acyl-CoA dehydrogenase (EC 1.3.8.1). Genes: Ivd (UROPYL_R03563, A0A7K5T1J4)
  3-methylbutanoyl-CoA + oxidized [electron-transfer flavoprotein] + H(+) = 3-methylbut-2-enoyl-CoA + reduced [electron-transfer flavoprotein] [RHEA:12276]
  hexanoyl-CoA + oxidized [electron-transfer flavoprotein] + H(+) = (2E)-hexenoyl-CoA + reduced [electron-transfer flavoprotein] [RHEA:43464]
  butanoyl-CoA + oxidized [electron-transfer flavoprotein] + H(+) = (2E)-butenoyl-CoA + reduced [electron-transfer flavoprotein] [RHEA:24004]
  pentanoyl-CoA + oxidized [electron-transfer flavoprotein] + H(+) = (2E)-pentenoyl-CoA + reduced [electron-transfer flavoprotein] [RHEA:43456]
Step 2 of 3: methylcrotonoyl-CoA carboxylase (EC 6.4.1.4). Genes: Mccc2 (UROPYL_R10126, A0A7K5SHV0), UROPYL_R13171 (A0A7K5TEW6)
  3-methylbut-2-enoyl-CoA + hydrogencarbonate + ATP = 3-methyl-(2E)-glutaconyl-CoA + ADP + phosphate + H(+) [RHEA:13589]
